Organism: Hordeum vulgare
Source: MapMan bin assignment (PLAZA 5.0)

Genes assigned to this bin (4):
Horvu_MOREX_3H01G109800, Horvu_MOREX_3H01G405000, Horvu_MOREX_4H01G018600, Horvu_MOREX_5H01G529600

MapMan bin: Vesicle trafficking > post-Golgi trafficking > coat protein recruiting > ARF-GTPase guanyl-nucleotide exchange > ARF-GEF factor (GBF)
Identifier: 22.3.2.2.1
Parent bin: Vesicle trafficking > post-Golgi trafficking > coat protein recruiting > ARF-GTPase guanyl-nucleotide exchange
